Lysine metabolism in Lachnospira pectinoschiza M83
Subsystem of AGORA2 Lachnospira pectinoschiza M83, a genome-scale metabolic model of Lachnospira pectinoschiza M83, version 2.01. It holds 6 reactions and 6 genes.
Reactions are grouped by the subsystem they have in other AGORA2 strains.

1. L,L-diaminopimelate aminotransferase (26DAPLLAT), EC 2.6.1.83
   LL-2,6-Diaminoheptanedioate + 2-Oxoglutarate <-> L-glutamate + H2O + H+ + 2,3,4,5-Tetrahydrodipicolinate  (cytoplasm)
   Genes: BLQ66_RS08975
   MetaNetX MNXR33992

2. succinyldiaminopimelate transaminase (SDPTA), EC 2.6.1.17
   2-Oxoglutarate + N-Succinyl-LL-2,6-diaminoheptanedioate <-> L-glutamate + N-Succinyl-2-L-amino-6-oxoheptanedioate  (cytoplasm)
   Genes: BLQ66_RS08795
   MetaNetX MNXR32377

3. diaminopimelate epimerase (DAPE), EC 5.1.1.7
   LL-2,6-Diaminoheptanedioate <-> meso-2,6-Diaminoheptanedioate  (cytoplasm)
   Genes: BLQ66_RS10585
   MetaNetX MNXR1432

4. diaminopimelate decarboxylase (DAPDC), EC 4.1.1.20
   meso-2,6-Diaminoheptanedioate + H+ -> CO2 + L-lysine  (cytoplasm)
   Genes: BLQ66_RS00440 or BLQ66_RS04425
   MetaNetX MNXR1430

5. lysine decarboxylase (LYSDC), EC 4.1.1.18
   H+ + L-lysine -> 1,5-Diaminopentane + CO2  (cytoplasm)
   Genes: BLQ66_RS08410
   MetaNetX MNXR3346

6. L-2-Amino-6-oxopimelate conversion to 2,3,4,5-Tetrahydrodipicolinate (spontaneous) (L2A6ODs)
   L-2-Amino-6-oxopimelate -> H2O + H+ + 2,3,4,5-Tetrahydrodipicolinate  (cytoplasm)
   MetaNetX MNXR15641